Organism: Roseovarius lutimaris. Proteins placed by automatic annotation (unreviewed entries).

Member: carnitine 3-dehydrogenase (EC 1.1.1.108). Genes: SAMN04487859_1336 (A0A1I5GLQ1)
  carnitine + NAD(+) = 3-dehydrocarnitine + NADH + H(+) [RHEA:19265]

Pathway: carnitine metabolism (amine and polyamine metabolism) in Roseovarius lutimaris.
